Pathway: Folate biosynthesis - Pradoshia sp. D12
KEGG pathway prd00790
Organism: Pradoshia sp. D12 (Prokaryotes > Bacteria > Bacilli > Pradoshia)
Projected from a reference pathway through KEGG orthologs, so not all of it need apply to this organism.
Class: Metabolism > Metabolism of cofactors and vitamins

Tetrahydrofolate biosynthesis, GTP => THF (module M00126, complete in this genome):
Step 1: GTP => Formamidopyrimidine nucleoside triphosphate. GTP + H2O <=> Formamidopyrimidine nucleoside triphosphate (R00428, EC 3.5.4.16). Catalysed by GTP cyclohydrolase IA: folE (F7984_11520).
Step 2: Formamidopyrimidine nucleoside triphosphate => 2,5-Diaminopyrimidine nucleoside triphosphate. Formamidopyrimidine nucleoside triphosphate + H2O <=> 2,5-Diaminopyrimidine nucleoside triphosphate + Formate (R05046, EC 3.5.4.16). Catalysed by GTP cyclohydrolase IA: folE.
Step 3: 2,5-Diaminopyrimidine nucleoside triphosphate <=> 2,5-Diamino-6-(5'-triphosphoryl-3',4'-trihydroxy-2'-oxopentyl)-amino-4-oxopyrimidine (R05048, EC 3.5.4.16). Catalysed by GTP cyclohydrolase IA: folE.
Step 4: 2,5-Diamino-6-(5'-triphosphoryl-3',4'-trihydroxy-2'-oxopentyl)-amino-4-oxopyrimidine => 7,8-Dihydroneopterin 3'-triphosphate. 7,8-Dihydroneopterin 3'-triphosphate + H2O <=> 2,5-Diamino-6-(5'-triphosphoryl-3',4'-trihydroxy-2'-oxopentyl)-amino-4-oxopyrimidine (R04639, EC 3.5.4.16). Catalysed by GTP cyclohydrolase IA: folE.
Step 5: 7,8-Dihydroneopterin 3'-triphosphate => Dihydroneopterin phosphate. Reaction R04638. No gene is listed for this step.
Step 6: Dihydroneopterin phosphate => 7,8-Dihydroneopterin. Reaction R04621. No gene is listed for this step.
* Alternative to steps 5-6: 7,8-Dihydroneopterin 3'-triphosphate => 7,8-Dihydroneopterin. 7,8-Dihydroneopterin 3'-triphosphate + 3 H2O <=> 7,8-Dihydroneopterin + 3 Orthophosphate (R04620, EC 3.1.3.1). Catalysed by alkaline phosphatase: F7984_03715.
Step 7: 7,8-Dihydroneopterin => 6-(Hydroxymethyl)-7,8-dihydropterin. 7,8-Dihydroneopterin <=> Glycolaldehyde + 6-(Hydroxymethyl)-7,8-dihydropterin (R03504, EC 4.1.2.25). Catalysed by 7,8-dihydroneopterin aldolase/epimerase/oxygenase: folB (F7984_00400).
Step 8: 6-(Hydroxymethyl)-7,8-dihydropterin => 6-Hydroxymethyl-7,8-dihydropterin diphosphate. ATP + 6-(Hydroxymethyl)-7,8-dihydropterin <=> AMP + 6-Hydroxymethyl-7,8-dihydropterin diphosphate (R03503, EC 2.7.6.3). Catalysed by 2-amino-4-hydroxy-6-hydroxymethyldihydropteridine diphosphokinase: folK (F7984_00405).
Step 9: From the product of step 7: 6-(Hydroxymethyl)-7,8-dihydropterin => Dihydropteroate. 6-(Hydroxymethyl)-7,8-dihydropterin + 4-Aminobenzoate <=> Dihydropteroate + H2O (R03066, EC 2.5.1.15). Catalysed by dihydropteroate synthase: folP (F7984_00395).
Step 10: From the product of step 8: 6-Hydroxymethyl-7,8-dihydropterin diphosphate => Dihydropteroate. 6-Hydroxymethyl-7,8-dihydropterin diphosphate + 4-Aminobenzoate <=> Diphosphate + Dihydropteroate (R03067, EC 2.5.1.15). Catalysed by dihydropteroate synthase: folP.
Step 11: Dihydropteroate => Dihydrofolate. ATP + Dihydropteroate + L-Glutamate <=> ADP + Orthophosphate + Dihydrofolate (R02237, EC 6.3.2.12, 6.3.2.17). Catalysed by dihydrofolate synthase / folylpolyglutamate synthase: F7984_14440.
Step 12: Dihydrofolate <=> Tetrahydrofolate. Tetrahydrofolate + NAD+ <=> Dihydrofolate + NADH + H+ (R00936, EC 1.5.1.3). Catalysed by dihydrofolate reductase: F7984_10960. Alternatively: Tetrahydrofolate + NADP+ <=> Dihydrofolate + NADPH + H+ (R00939, EC 1.5.1.3). Catalysed by dihydrofolate reductase: F7984_10960.

Molybdenum cofactor biosynthesis, GTP => molybdenum cofactor (module M00880, complete in this genome):
Step 1: GTP => (8S)-3',8-Cyclo-7,8-dihydroguanosine 5'-triphosphate. GTP + S-Adenosyl-L-methionine + Reduced acceptor <=> (8S)-3',8-Cyclo-7,8-dihydroguanosine 5'-triphosphate + 5'-Deoxyadenosine + L-Methionine + Acceptor (R09394, EC 4.1.99.22). Catalysed by GTP 3',8-cyclase: moaA (F7984_11725).
Step 2: (8S)-3',8-Cyclo-7,8-dihydroguanosine 5'-triphosphate => Precursor Z. (8S)-3',8-Cyclo-7,8-dihydroguanosine 5'-triphosphate + H2O <=> Precursor Z + Diphosphate (R11372, EC 4.6.1.17). Catalysed by cyclic pyranopterin monophosphate synthase: moaC (F7984_11745).
Step 3: Precursor Z => Molybdopterin. Precursor Z + 2 Thiocarboxy-[sulfur-carrier protein] <=> Molybdopterin + 2 Sulfur-carrier protein (R09395, EC 2.8.1.12). Catalysed by molybdopterin synthase catalytic subunit: F7984_11735.
Step 4: Molybdopterin => Adenylated molybdopterin. ATP + Molybdopterin <=> Diphosphate + Adenylated molybdopterin (R09726, EC 2.7.7.75). Catalysed by molybdopterin adenylyltransferase: F7984_11755.
Step 5: Adenylated molybdopterin => Molybdoenzyme molybdenum cofactor. Adenylated molybdopterin + Molybdate <=> Molybdoenzyme molybdenum cofactor + AMP + H2O (R09735, EC 2.10.1.1). Catalysed by molybdopterin molybdotransferase: F7984_11740.

PreQ1 biosynthesis, GTP => 7-Aminomethyl-7-deazaguanine (module M00988, partly present):
Step 1: GTP => Formamidopyrimidine nucleoside triphosphate. Reaction R00428 (folE), as in step 1 of module M00126.
Step 2: Formamidopyrimidine nucleoside triphosphate => 2,5-Diaminopyrimidine nucleoside triphosphate. Reaction R05046 (folE), as in step 2 of module M00126.
Step 3: 2,5-Diaminopyrimidine nucleoside triphosphate => 2,5-Diamino-6-(5'-triphosphoryl-3',4'-trihydroxy-2'-oxopentyl)-amino-4-oxopyrimidine. Reaction R05048 (folE), as in step 3 of module M00126.
Step 4: 2,5-Diamino-6-(5'-triphosphoryl-3',4'-trihydroxy-2'-oxopentyl)-amino-4-oxopyrimidine => 7,8-Dihydroneopterin 3'-triphosphate. Reaction R04639 (folE), as in step 4 of module M00126.
Step 5: 7,8-Dihydroneopterin 3'-triphosphate => 6-Carboxy-5,6,7,8-tetrahydropterin. Reaction R09959. No gene is listed for this step.
Step 6: 6-Carboxy-5,6,7,8-tetrahydropterin => 7-Carboxy-7-carbaguanine. Reaction R10002. No gene is listed for this step.
Step 7: 7-Carboxy-7-carbaguanine => 7-Cyano-7-carbaguanine. 2 ATP + Ammonia + 7-Carboxy-7-carbaguanine <=> 2 AMP + 2 Diphosphate + 7-Cyano-7-carbaguanine (R09978, EC 6.3.4.20). Catalysed by 7-cyano-7-deazaguanine synthase: queC (F7984_10380).
Step 8: 7-Cyano-7-carbaguanine => 7-Aminomethyl-7-carbaguanine. 7-Aminomethyl-7-carbaguanine + 2 NADP+ <=> 7-Cyano-7-carbaguanine + 2 NADPH + 2 H+ (R07605, EC 1.7.1.13). Catalysed by 7-cyano-7-deazaguanine reductase: queF (F7984_10385).

Further reactions:
* 7,8-Dihydroneopterin => 7,8-Dihydroxanthopterin. 7,8-Dihydroneopterin + Oxygen <=> 7,8-Dihydroxanthopterin + Formate + Glycolaldehyde (R11037, EC 1.13.11.81). Catalysed by 7,8-dihydroneopterin aldolase/epimerase/oxygenase: folB.
* 7,8-Dihydroneopterin <=> 7,8-Dihydromonapterin (R11073, EC 5.1.99.8). Catalysed by 7,8-dihydroneopterin aldolase/epimerase/oxygenase: folB.
* Dihydrofolate <=> Folate. Dihydrofolate + NAD+ <=> Folate + NADH + H+ (R02235, EC 1.5.1.3). Catalysed by dihydrofolate reductase: F7984_10960.
* Folate => Tetrahydrofolate. Tetrahydrofolate + 2 NAD+ <=> Folate + 2 NADH + 2 H+ (R00937, EC 1.5.1.3). Catalysed by dihydrofolate reductase: F7984_10960.
* Tetrahydrofolate <=> THF-L-glutamate. ATP + Tetrahydrofolate + L-Glutamate <=> ADP + Orthophosphate + THF-L-glutamate (R00942, EC 6.3.2.17). Catalysed by dihydrofolate synthase / folylpolyglutamate synthase: F7984_14440.
* Folate => Tetrahydrofolate. Tetrahydrofolate + 2 NADP+ <=> Folate + 2 NADPH + 2 H+ (R00940, EC 1.5.1.3). Catalysed by dihydrofolate reductase: F7984_10960.
* Dihydrofolate <=> Folate. Dihydrofolate + NADP+ <=> Folate + NADPH + H+ (R02236, EC 1.5.1.3). Catalysed by dihydrofolate reductase: F7984_10960.
* 7,8-Dihydrobiopterin => Tetrahydrobiopterin. Tetrahydrobiopterin + NADP+ <=> 7,8-Dihydrobiopterin + NADPH + H+ (R11765, EC 1.5.1.3). Catalysed by dihydrofolate reductase: F7984_10960.
* THF-polyglutamate <=> THF-polyglutamate. ATP + THF-polyglutamate(n) + L-Glutamate <=> ADP + Orthophosphate + THF-polyglutamate(n+1) (R04241, EC 6.3.2.17). Catalysed by dihydrofolate synthase / folylpolyglutamate synthase: F7984_14440.

Modules complete in this genome:
* Tetrahydrofolate biosynthesis, GTP => THF (M00126)
* Molybdenum cofactor biosynthesis, GTP => molybdenum cofactor (M00880)
